One subsystem of EMBL GEMs Sinorhizobium medicae WSM419, a genome-scale metabolic model of Sinorhizobium medicae WSM419: 4 reactions and 9 genes.
The model file names no subsystems; reactions are grouped by the subsystem or pathway that their identifiers have in BiGG, VMH, KEGG or MetaCyc, so a group may be only a fragment of its pathway.

- ATP + L-Glutamate + Ammonium => ADP + L-Glutamine + H+ + Phosphate in the cytosol. Glutamine synthetase (EC 6.3.1.2), encoded by YP_001312989.1 or YP_001327070.1 or YP_001328083.1 or YP_001328951.1.
- L-Glutamine + H2O => L-Glutamate + Ammonium in the cytosol. Glutaminase (EC 6.3.5.5), encoded by YP_001327192.1 or YP_001328350.1.
- L-Glutamate + H2O + NAD+ => 2-Oxoglutarate + H+ + NADH + Ammonium in the cytosol. Glutamate dehydrogenase  NAD (EC 1.4.1.4), encoded by YP_001328846.1.
- 2-Oxoglutarate + L-Glutamine + H+ + NADPH => 2 L-Glutamate + NADP+ in the cytosol. Glutamate synthase (NADPH) (EC 1.4.1.13), encoded by YP_001328375.1 and YP_001328376.1.

Genes: YP_001312989.1, YP_001327070.1, YP_001328083.1, YP_001328951.1, YP_001328846.1, YP_001327192.1, YP_001328350.1, YP_001328375.1, YP_001328376.1

Subsystem: Glutamate metabolism